Creatine biosynthesis in Tichodroma muraria

Class: Amine and polyamine biosynthesis. Proteins placed by automatic annotation (unreviewed entries).

Sub-pathway: creatine from L-arginine and glycine
Step 1 of 2: glycine amidinotransferase (EC 2.1.4.1). Genes: Gatm (TICMUR_R10208, A0A850YYP3)
  L-arginine + glycine = guanidinoacetate + L-ornithine [RHEA:13201]
